A KEGG organism pathway
Organism: Acidithiobacillus caldus ATCC 51756 (Prokaryotes > Bacteria > other Pseudomonadota > Acidithiobacillus)
Derived from the reference map by orthology, which does not show that the pathway is active here.

## Reactions
- Oxaloacetate + Propanoyl-CoA <=> 2-Methylcitrate. 2-Methylcitrate + CoA <=> Propanoyl-CoA + Oxaloacetate + H2O (R00931, EC 2.3.3.5). Catalysed by 2-methylcitrate synthase: Acaty_c0300.
- Propanoyl-CoA <=> Propionyladenylate. Propionyladenylate + CoA <=> AMP + Propanoyl-CoA (R00926, EC 6.2.1.1). Catalysed by acetyl-CoA synthetase: Acaty_c1296.
- Propionyladenylate <=> Propanoate. ATP + Propanoate <=> Diphosphate + Propionyladenylate (R01354, EC 6.2.1.1). Catalysed by acetyl-CoA synthetase: Acaty_c1296.
- Enzyme N6-(dihydrolipoyl)lysine => Enzyme N6-(lipoyl)lysine. Enzyme N6-(dihydrolipoyl)lysine + NAD+ <=> Enzyme N6-(lipoyl)lysine + NADH + H+ (R07618, EC 1.8.1.4). Catalysed by dihydrolipoyl dehydrogenase: Acaty_c0306, Acaty_c0986, Acaty_c2119.
- Propanoate <=> Propanoyl phosphate. ATP + Propanoate <=> ADP + Propanoyl phosphate (R01353, EC 2.7.2.1). Catalysed by acetate kinase: Acaty_c1088.
- Acetyl-CoA => Malonyl-CoA. ATP + Acetyl-CoA + HCO3- <=> ADP + Orthophosphate + Malonyl-CoA (R00742, EC 6.4.1.2). Catalysed by acetyl-CoA carboxylase, biotin carboxylase subunit: Acaty_c2723; acetyl-CoA carboxylase carboxyl transferase subunit alpha: Acaty_c0842; acetyl-CoA carboxylase carboxyl transferase subunit beta: Acaty_c1997; acetyl-CoA carboxylase biotin carboxyl carrier protein: Acaty_c2724.
- Succinate <=> Succinyl-CoA. ATP + Succinate + CoA <=> ADP + Orthophosphate + Succinyl-CoA (R00405, EC 6.2.1.5). Catalysed by succinyl-CoA synthetase alpha subunit: Acaty_c2276; succinyl-CoA synthetase beta subunit: Acaty_c2278.
- Methylglyoxal => Hydroxyacetone. Methylglyoxal + NADPH + H+ <=> Hydroxyacetone + NADP+ (R02528, EC 1.1.1.-). Catalysed by NADP-dependent alcohol dehydrogenase: Acaty_c0723.

## Compounds on the reference map, across all species
Acetyl-CoA; Oxaloacetate; Succinate; Thiamin diphosphate; Malonyl-CoA; Succinyl-CoA; beta-Alanine; Propanoyl-CoA; 2-Oxobutanoate; Glycerone phosphate; Propanoate; (S)-Lactate; 3-Oxopropanoate; (S)-Lactaldehyde; Propanal; Acrylic acid; Methylglyoxal; Propane-1,2-diol; (S)-Methylmalonyl-CoA; Propynoate; Lactoyl-CoA; Propenoyl-CoA; 3-Hydroxypropanoate; (R)-Methylmalonyl-CoA; Methylmalonate; 2-Methylcitrate; beta-Alanyl-CoA; Propanoyl phosphate; (Z)-But-2-ene-1,2,3-tricarboxylate; (2S,3R)-3-Hydroxybutane-1,2,3-tricarboxylate; Hydroxyacetone; 3-Hydroxypropionyl-CoA; Propane-1-ol; Propionyladenylate; 2-Hydroxybutanoic acid; 3-Oxopropionyl-CoA; (S)-Methylmalonate semialdehyde; Enzyme N6-(lipoyl)lysine; Enzyme N6-(dihydrolipoyl)lysine; 2-(alpha-Hydroxypropyl)thiamine diphosphate; Enzyme N6-(S-propyldihydrolipoyl)lysine; 2-Methyl-trans-aconitate

Name of this pathway: Propanoate metabolism - Acidithiobacillus caldus ATCC 51756
KEGG pathway acz00640
Class: Metabolism > Carbohydrate metabolism

## Related pathways
- Glycolysis / Gluconeogenesis; Citrate cycle (TCA cycle); Glycine, serine and threonine metabolism; Cysteine and methionine metabolism; Valine, leucine and isoleucine degradation; beta-Alanine metabolism; Pyruvate metabolism; C5-Branched dibasic acid metabolism; Pantothenate and CoA biosynthesis
